Protein lipoylation via exogenous pathway in Phialophora macrospora

Class: Protein modification. Proteins placed by automatic annotation (unreviewed entries).

Other members. Genes: PV04_06959 (A0A0D2E014)
